Organism: Xenopus tropicalis

Inferred computationally, by protein orthology, from the curated human pathway; names of forms and residue numbers follow that pathway's proteins.

Steps:

Step 1: HPN heterodimer cleaves pro-MST1 to form MST1 dimer
Inputs: mst1 + H2O
Outputs: MST1 dimer
Location: extracellular region
Catalysed by: HPN heterodimer [plasma membrane], serine-type endopeptidase activity (EC 3.4.21.-)
Inhibitors (-): SPINT2
Where:
  MST1 dimer = complex of MST1(484-711), MST1(19-483)
  HPN heterodimer = complex of HPN(1-162), HPN(163-417)
PMID: 24409221, 20228799, 1885621, 8346233, 15792801, 22087277, 21875933

Members (3): hpn, mst1, spint2

Pathway: Signaling by MST1
Reactome R-XTR-8852405; GO: hepatocyte growth factor receptor signaling pathway (GO:0048012)

Parent pathway: Signaling by Receptor Tyrosine Kinases

PMID: 12472665, 20545605